Organism: Vanilla planifolia
Source: MapMan bin assignment (PLAZA 5.0)

Genes assigned to this bin (2):
- HPP92_024102
- HPP92_024131

MapMan bin: Coenzyme metabolism > pyridoxalphosphate biosynthesis > salvage biosynthetic pathway > pyridoxal kinase (SNO1/SOS4)
Identifier: 7.7.2.1
Parent bin: Coenzyme metabolism > pyridoxalphosphate biosynthesis > salvage biosynthetic pathway
